Organism: Spirochaeta isovalerica. Proteins placed by automatic annotation (unreviewed entries).

Sub-pathway: L-homocysteine from S-adenosyl-L-homocysteine
Step 1 of 1: adenosylhomocysteinase (EC 3.13.2.1). Genes: ahcY (HNR50_000020, A0A841R5F1)
  S-adenosyl-L-homocysteine + H2O = L-homocysteine + adenosine [RHEA:21708]

Pathway: L-homocysteine biosynthesis (amino-acid biosynthesis) in Spirochaeta isovalerica.
